One subsystem of EMBL GEMs Nocardia brevicatena NBRC 12119, a genome-scale metabolic model of Nocardia brevicatena NBRC 12119: 24 reactions and 34 genes.
The model file names no subsystems; reactions are grouped by the subsystem or pathway that their identifiers have in BiGG, VMH, KEGG or MetaCyc, so a group may be only a fragment of its pathway.

- Ethanol + NADP+ ⇌ Acetaldehyde + H+ + NADPH in the cytosol. Alcohol dehydrogenase (ethanol, NADP) (EC 1.1.1.1, 1.1.1.184, 1.1.1.2), encoded by WP_040836242.1 or WP_040838618.1 or WP_040841517.1.
- D-Glycerate 2-phosphate ⇌ H2O + Phosphoenolpyruvate in the cytosol. Enolase (EC 4.2.1.11), encoded by WP_040833650.1.
- ADP + H+ + Phosphoenolpyruvate → ATP + Pyruvate in the cytosol. Pyruvate kinase (EC 2.7.1.40), encoded by WP_083864772.1.
- L-Lactate + NAD+ ⇌ H+ + NADH + Pyruvate in the cytosol. L-lactate dehydrogenase (EC 1.1.1.27), encoded by WP_083864905.1.
- CoA + NAD+ + Pyruvate → Acetyl-CoA + CO2 + NADH in the cytosol. Pyruvate dehydrogenase (EC 2.3.1.12), encoded by WP_040838639.1 and WP_040841219.1 and WP_086008933.1.
- ATP + H2O + Pyruvate → AMP + 2 H+ + Phosphoenolpyruvate + Phosphate in the cytosol. Phosphoenolpyruvate synthase (EC 2.7.9.2), encoded by WP_040836138.1 or WP_083865578.1.
- Beta D glucose 6 phosphate ⇌ D-Fructose 6-phosphate in the cytosol. Glucose 6 phosphate isomerase (EC 5.3.1.9), no gene assigned.
- ATP + D-Fructose 6-phosphate → ADP + D-Fructose 1,6-bisphosphate + H+ in the cytosol. Phosphofructokinase (EC 2.7.1.11), encoded by WP_040836937.1 and WP_083864930.1.
- D-Fructose 1,6-bisphosphate ⇌ Dihydroxyacetone phosphate + Glyceraldehyde 3-phosphate in the cytosol. Fructose-bisphosphate aldolase (EC 4.1.2.13), encoded by WP_040838782.1.
- Dihydroxyacetone phosphate ⇌ Glyceraldehyde 3-phosphate in the cytosol. Triose-phosphate isomerase (EC 5.3.1.1), encoded by WP_040836319.1.
- Glyceraldehyde 3-phosphate + NAD+ + Phosphate ⇌ 3-Phospho-D-glyceroyl phosphate + H+ + NADH in the cytosol. Glyceraldehyde-3-phosphate dehydrogenase (EC 1.2.1.59), encoded by WP_040836321.1.
- 3-Phospho-D-glycerate + ATP ⇌ 3-Phospho-D-glyceroyl phosphate + ADP in the cytosol. Phosphoglycerate kinase (EC 2.7.2.3), encoded by WP_040836320.1.
- D-Fructose 1,6-bisphosphate + H2O → D-Fructose 6-phosphate + Phosphate in the cytosol. Fructose-bisphosphatase (EC 3.1.3.11), encoded by WP_040837396.1 or WP_040837890.1.
- D-Glucose 6-phosphate ⇌ D-Fructose 6-phosphate in the cytosol. Glucose-6-phosphate isomerase (EC 5.3.1.9), encoded by WP_040838086.1.
- NAD+ + Dihydrolipolprotein → H+ + NADH + Lipoylprotein in the cytosol. Glycine-cleavage complex (EC 1.8.1.4), encoded by WP_040833752.1 and WP_040838101.1.
- GTP + Oxaloacetate → CO2 + GDP + Phosphoenolpyruvate in the cytosol. PEPCK re (EC 4.1.1.32), encoded by WP_040839106.1.
- D-Glycerate 2-phosphate ⇌ 3-Phospho-D-glycerate in the cytosol. Phosphoglycerate mutase (EC 5.4.2.12), encoded by WP_040833464.1 or WP_040834370.1 or WP_040835637.1 or WP_040838891.1.
- D-Glucose 6-phosphate + H2O → D-Glucose + Phosphate in the cytosol. Glucose-6-phosphate phosphatase (EC 3.1.3.9), encoded by WP_083864732.1.
- ATP + D-Glucose → ADP + D-Glucose 6-phosphate + H+ in the cytosol. Hexokinase (D-glucose:ATP) (EC 2.7.1.2), encoded by WP_040834460.1 or WP_040838592.1.
- Glycogen → Branching glycogen in the cytosol. 1,4-alpha-glucan branching enzyme (glycogen -> bglycogen) (EC 2.4.1.18), encoded by WP_083864681.1.
- Branching glycogen + Phosphate → D-Glucose 1-phosphate in the cytosol. Glycogen phosphorylase (EC 2.4.1.1), no gene assigned.
- ATP + D-Glucose 1-phosphate + H+ → ADPglucose + Diphosphate in the cytosol. Glucose-1-phosphate adenylyltransferase (EC 2.7.7.27), encoded by WP_040834526.1 or WP_040837644.1.
- ADPglucose → ADP + Glycogen + H+ in the cytosol. Glycogen synthase (ADPGlc) (EC 2.4.1.21), no gene assigned.
- Glycogen + Phosphate → D-Glucose 1-phosphate in the cytosol. Glycogen phosphorylase, encoded by WP_040833898.1 or WP_083864681.1.

Genes: WP_040836242.1, WP_040838618.1, WP_040841517.1, WP_040833650.1, WP_040838782.1, WP_040837396.1, WP_040837890.1, WP_083864732.1, WP_040836321.1, WP_040833752.1, WP_040838101.1, WP_083864681.1, WP_040833898.1, WP_040834526.1, WP_040837644.1, WP_040834460.1, WP_040838592.1, WP_083864905.1, WP_040838639.1, WP_040841219.1, WP_086008933.1, WP_040839106.1, WP_040836937.1, WP_083864930.1, WP_040838086.1, WP_040836320.1, WP_040833464.1, WP_040834370.1, WP_040835637.1, WP_040838891.1, WP_040836138.1, WP_083865578.1, WP_083864772.1, WP_040836319.1

Subsystem: Glycolysis / Gluconeogenesis